Valine, leucine and isoleucine biosynthesis in Aliivibrio sp.
Subsystem of Aliivibrio_sp__A24_bc68__testmultiplegenomes_RAST_fbamodel_SEED_model (TheMEMOLab/SalmonMicrobialGenomeAtlas_SMGA), a genome-scale metabolic model of Aliivibrio sp.. It holds 11 reactions and 11 genes.
The model file names no subsystems; reactions are grouped by the subsystem or pathway that their identifiers have in BiGG, VMH, KEGG or MetaCyc, so a group may be only a fragment of its pathway.

1. 2 3 Dihydroxy 3 methylpentanoate NADP plus oxidoreductase isomerizing (rxn03435_c0), EC 1.1.1.86
   NADP + 2,3-Dihydroxy-3-methylvalerate <=> NADPH + H+ + (R)-3-Hydroxy-3-methyl-2-oxopentanoate  (cytosol_0)
   Genes: Aliivibrio_sp._A24_bc68__testmultiplegenomes.RAST.CDS.109

2. L-Valine:pyruvate aminotransferase (rxn00904_c0), EC 2.6.1.66
   Pyruvate + L-Valine <=> L-Alanine + 3-Methyl-2-oxobutanoate  (cytosol_0)
   Genes: Aliivibrio_sp._A24_bc68__testmultiplegenomes.RAST.CDS.48

3. acetyl CoA 3 methyl 2 oxobutanoate C acetyltransferase thioester hydrolysing carboxymethyl forming (rxn00902_c0), EC 2.3.3.13, 4.1.3.12
   H2O + Acetyl-CoA + 3-Methyl-2-oxobutanoate => CoA + H+ + 2-Isopropylmalate  (cytosol_0)
   Genes: Aliivibrio_sp._A24_bc68__testmultiplegenomes.RAST.CDS.2585

4. 2-Isopropylmalate hydro-lyase (rxn02789_c0), EC 4.2.1.33
   2-Isopropylmalate <=> H2O + 2-Isopropylmaleate  (cytosol_0)
   Genes: Aliivibrio_sp._A24_bc68__testmultiplegenomes.RAST.CDS.2588 or (Aliivibrio_sp._A24_bc68__testmultiplegenomes.RAST.CDS.2588 and Aliivibrio_sp._A24_bc68__testmultiplegenomes.RAST.CDS.2587) or Aliivibrio_sp._A24_bc68__testmultiplegenomes.RAST.CDS.2587

5. 3-Isopropylmalate hydro-lyase (rxn02811_c0), EC 4.2.1.33
   3-Isopropylmalate <=> H2O + 2-Isopropylmaleate  (cytosol_0)
   Genes: Aliivibrio_sp._A24_bc68__testmultiplegenomes.RAST.CDS.2588 or (Aliivibrio_sp._A24_bc68__testmultiplegenomes.RAST.CDS.2587 and Aliivibrio_sp._A24_bc68__testmultiplegenomes.RAST.CDS.2588) or Aliivibrio_sp._A24_bc68__testmultiplegenomes.RAST.CDS.2587

6. 3-Isopropylmalate:NAD+ oxidoreductase (rxn03062_c0), EC 1.1.1.85
   NAD + 3-Isopropylmalate <=> NADH + H+ + 2-isopropyl-3-oxosuccinate  (cytosol_0)
   Genes: Aliivibrio_sp._A24_bc68__testmultiplegenomes.RAST.CDS.2586

7. 2-Oxo-4-methyl-3-carboxypentanoate decarboxylation (rxn01208_c0)
   H+ + 2-isopropyl-3-oxosuccinate => CO2 + 4MOP  (cytosol_0)
   Genes: unknown gene

8. 2 3 Dihydroxy 3 methylpentanoate hydro lyase (rxn03437_c0), EC 4.2.1.9
   2,3-Dihydroxy-3-methylvalerate => H2O + 3MOP  (cytosol_0)
   Genes: Aliivibrio_sp._A24_bc68__testmultiplegenomes.RAST.CDS.79

9. 2R 3S 3 methylmalate NAD plus oxidoreductase (rxn00735_c0), EC 1.1.1.85
   NADH + CO2 + 2-Oxobutyrate <=> NAD + D-erythro-3-Methylmalate  (cytosol_0)
   Genes: Aliivibrio_sp._A24_bc68__testmultiplegenomes.RAST.CDS.2586

10. 2 3 Dihydroxy 3 methylbutanoate NADP plus oxidoreductase isomerizing (rxn03068_c0), EC 1.1.1.86
   NADP + 2,3-Dihydroxy-isovalerate <=> NADPH + H+ + 2-Oxo-3-hydroxyisovalerate  (cytosol_0)
   Genes: Aliivibrio_sp._A24_bc68__testmultiplegenomes.RAST.CDS.109

11. pyruvate 2 oxobutanoate acetaldehydetransferase decarboxylating (rxn08043_c0), EC 2.2.1.6
   Pyruvate + H+ + 2-Oxobutyrate => CO2 + 2-Aceto-2-hydroxybutanoate  (cytosol_0)
   Genes: (Aliivibrio_sp._A24_bc68__testmultiplegenomes.RAST.CDS.355 or Aliivibrio_sp._A24_bc68__testmultiplegenomes.RAST.CDS.81) or (Aliivibrio_sp._A24_bc68__testmultiplegenomes.RAST.CDS.356 or Aliivibrio_sp._A24_bc68__testmultiplegenomes.RAST.CDS.80)

Genes: Aliivibrio_sp._A24_bc68__testmultiplegenomes.RAST.CDS.2585, Aliivibrio_sp._A24_bc68__testmultiplegenomes.RAST.CDS.109, Aliivibrio_sp._A24_bc68__testmultiplegenomes.RAST.CDS.48, Aliivibrio_sp._A24_bc68__testmultiplegenomes.RAST.CDS.2588, Aliivibrio_sp._A24_bc68__testmultiplegenomes.RAST.CDS.2587, Aliivibrio_sp._A24_bc68__testmultiplegenomes.RAST.CDS.2586, Aliivibrio_sp._A24_bc68__testmultiplegenomes.RAST.CDS.79, Aliivibrio_sp._A24_bc68__testmultiplegenomes.RAST.CDS.355, Aliivibrio_sp._A24_bc68__testmultiplegenomes.RAST.CDS.81, Aliivibrio_sp._A24_bc68__testmultiplegenomes.RAST.CDS.356, Aliivibrio_sp._A24_bc68__testmultiplegenomes.RAST.CDS.80